pyrimidine ribonucleosides salvage II

Organism: Zea mays Oh7B
Source: MaizeGDB_E2P2_Oh7B E2P2 pathway table (computationally predicted pathway/genome database)

Identifier: PWY-6556
Pathway class: Pyrimidine Nucleotide Salvage; Pyrimidine Ribonucleoside Degradation
Evidence in the reference record: experimental

Summary (from the reference record of this pathway):
In plants, the pyrimidine nucleoside cytidine is first deaminated by cytidine deaminase to uridine [PMID 10024464, 10469156]. Uridine, also a pyrimidine nucleoside, is hydrolyzed by uridine nucleosidase to free the pyrimidine base uracil by removal of the sugar ribose group [PMID 19293370]. Both uracil and uridine can be scavenged to pyrimidine nucleotide via a salvage pathway. Alternatively, uracil can be further degraded to beta-alanine by releasing NH3 and CO2 in a three step reductive pathway (uracil degradation II (reductive)). Beta-alanine is a precursor of pentothenate and coenzyme A. In contrast, in E. coli and mammals, uridine is converted by uridine phosphorylase to the free uracil base and a phosphorylated ribose (pyrimidine ribonucleosides degradation I).

Reactions in order:
1. H+ + H2O + cytidine => uridine + ammonium (EC 3.5.4.5; CYTIDEAM2-RXN)
   enzyme: cytidine deaminase, encoded by Zm00038ab158120, Zm00038ab238560, Zm00038ab369870
2. uridine + H2O => D-ribofuranose + uracil (EC 3.2.2.3; URIDINE-NUCLEOSIDASE-RXN)
   enzyme: uridine nucleosidase, encoded by Zm00038ab040480, Zm00038ab178510

Genes (5): Zm00038ab158120, Zm00038ab238560, Zm00038ab369870, Zm00038ab040480, Zm00038ab178510
